A KEGG organism pathway
Organism: Rodentibacter haemolyticus (Prokaryotes > Bacteria > other Gammaproteobacteria > Rodentibacter)
The steps and any description are KEGG's general ones. This genome's genes are matched to them by orthology.
Only part of this genome's gene assignments is listed here.

[Interactions and regulation (reference wiring, genes placed by orthology)]
- luxS is linked to R-THMF (relation type not given).

[Genes]
- ribA (IHV77_09425): GTP cyclohydrolase II [K01497; EC 3.5.4.25]
- aroG (IHV77_00475): 3-deoxy-7-phosphoheptulonate synthase AroG [K01626; EC 2.5.1.54]
- trpE (IHV77_11710): anthranilate synthase component I [K01657; EC 4.1.3.27]
- IHV77_11705: aminodeoxychorismate/anthranilate synthase component II [K01658; EC 4.1.3.27]
- fadD (IHV77_02245): long-chain-fatty-acid--CoA ligase FadD [K01897; EC 6.2.1.3]
- IHV77_03895: long-chain fatty acid--CoA ligase [K01897; EC 6.2.1.3]
- secA (IHV77_08435): preprotein translocase subunit SecA [K03070; EC 7.4.2.8]
- secB (IHV77_07180): preprotein translocase subunit SecB [K03071]
- secE (IHV77_07635): preprotein translocase subunit SecE [K03073]
- secG (IHV77_03270): preprotein translocase subunit SecG [K03075]
- secY (IHV77_07420): preprotein translocase subunit SecY [K03076]
- ffh (IHV77_02550): signal recognition particle protein [K03106; EC 3.6.5.4]
- ftsY (IHV77_04510): fused signal recognition particle receptor [K03110]
- yajC (IHV77_05115): preprotein translocase subunit YajC [K03210]
- yidC (IHV77_02555): YidC/Oxa1 family membrane protein insertase [K03217]
- hfq (IHV77_09030): host factor-I protein [K03666]
- luxS (IHV77_06395): S-ribosylhomocysteine lyase [K07173; EC 4.4.1.21]
- qseC (IHV77_11745): two-component system sensor histidine kinase QseC [K07645; EC 2.7.13.3]
- crp (IHV77_04115): CRP/FNR family transcriptional regulator, cyclic AMP receptor protein [K10914]
- ribD (IHV77_01255): bifunctional diaminohydroxyphosphoribosylaminopyrimidine deaminase/5-amino-6-(5-phosphoribosylamino)uracil reductase RibD [K11752; EC 3.5.4.26, 1.1.1.193]

Name of this pathway: Quorum sensing - Rodentibacter haemolyticus
KEGG pathway rhae02024
Class: Cellular Processes > Cellular community - prokaryotes
